Organism: Solanum tuberosum
Source: PotatoCyc table of 20230103 (computationally predicted pathway/genome database)

Reaction steps:
1. baicalin + H2O => baicalein + D-glucopyranuronate (EC 3.2.1.167)
   no enzyme is linked to this step in the database
2. baicalein + hydrogen peroxide => 6,7-dehydrobaicalein + 2 H2O (EC 1.11.1.7)
   enzyme: baicalein peroxidase, encoded by Soltu.DM.12G003880

Genes (1): Soltu.DM.12G003880

The pathway described above is: baicalein degradation (hydrogen peroxide detoxification)

Identifier: PWY-7214
Pathway class: Phenylpropanoid Derivative Degradation; Reactive Oxygen Species Degradation
Linked pathways: baicalin -> baicalein metabolism
Expected taxonomic range: Viridiplantae
Expected taxonomic range: Viridiplantae
References: PMID 12232215, 2152793, 20870416, 8593473, 10858442, 9575222, 10473572, 2643477

Summary (from the reference record of this pathway):
The degradation of baicalein, a main flavone found in the genus Scutellaria, is part of a novel and rapid detoxification process of hydrogen peroxide generated in oxidative bursts. Oxidative bursts are caused by mechanical damage or pathogen attacks and constitute a first response in plant defense [PMID 12232215]. Reactive oxygen species (ROS) are known to inhibit spore germination of fungal pathogens and are generally recognized for lowering pathogen viability. However, if not maintained at a non-lethal level hydrogen peroxide may cause irreparable oxidative damage to its host. Except for the hypersensitive response, which causes the death of host cells and creates a barrier against pathogens [PMID 2152793], plants need to keep a low level of ROS through the enzymatic action of peroxidases and catalases [PMID 20870416]. The first step in the pathway is the deglucuronidation of baicalin to baicalein catalyzed by the baicalin β-D-glucuronidase (baicalinase) (see baicalein metabolism), [PMID 8593473], [PMID 10858442]. This reaction produces baicalein which is an potent antifungal and antiviral agent. In addition baicalein is, besides luteolin, also the only substrate for anionic cell-wall associated peroxidases which catalyze its oxidation to 6,7-dehydrobaicalein. Three baicalein specific peroxidases have been cloned and characterized to date [PMID 9575222] [PMID 10473572]. Peroxidase 1 is special in a sense that, upon stress, it not only acts as an enzyme but also as an structural protein that covalently cross-links with lignincellulose and in doing so reinforces the stability of the cell wall. In the presence of hydrogen peroxide peroxidase 1 becomes insoluble, hence, acts like defense-related structural proteins (extensins and proline-rich proteins) [PMID 2643477]. This reaction is catalyzed by peroxidase itself and efficiently consummates hydrogen peroxide. The other two baicalein specific peroxidases (peroxidase 2 and 3) remain soluble upon stress, hence act not as structural proteins but also efficiently detoxify hydrogen peroxide. The pathway is activated in a short time after exposure to stress. It was proposed that the constitutive presence of the peroxidases and the substrates, i.e. baicalein allow for such a rapid response as the peroxidases are not up-regulated under stress [PMID 10473572].
